Menaquinone biosynthesis in Variovorax paradoxus B4

Genome GCF_000463015.1 (Betaproteobacteria); 5 of 12 orthologous groups present.

- MenH, 2-succinyl-6-hydroxy-2,4-cyclohexadiene-1-carboxylate synthase (COG0596; EC 4.2.99.20): VAPA_RS00440 (WP_021004794.1, 267 aa), VAPA_RS03395 (WP_021005373.1, 332 aa), VAPA_RS05865 (WP_021005848.1, 303 aa), VAPA_RS06795 (WP_021006027.1, 299 aa), VAPA_RS07805 (WP_021006221.1, 267 aa), VAPA_RS08715 (WP_021006401.1, 270 aa), VAPA_RS08830 (WP_021006425.1, 307 aa), VAPA_RS09235 (WP_021006503.1, 304 aa), VAPA_RS10125 (WP_021006666.1, 284 aa), VAPA_RS10735 (WP_021006795.1, 335 aa), VAPA_RS11955 (WP_021007033.1, 293 aa), VAPA_RS14610 (WP_021007547.1, 319 aa), VAPA_RS15065 (WP_021007629.1, 295 aa), VAPA_RS15385 (WP_021007689.1, 335 aa), VAPA_RS16060 (WP_021007814.1, 291 aa), VAPA_RS16345 (WP_021007873.1, 294 aa), VAPA_RS16870 (WP_021007978.1, 254 aa), VAPA_RS16955 (WP_021007995.1, 268 aa), VAPA_RS18300 (WP_021008250.1, 268 aa), VAPA_RS19280 (WP_021008439.1, 309 aa), VAPA_RS22370 (WP_196232519.1, 233 aa), VAPA_RS24600 (WP_041946233.1, 266 aa), VAPA_RS30740 (WP_021004135.1, 339 aa), VAPA_RS31175 (WP_021004228.1, 340 aa), VAPA_RS31180 (WP_021004229.1, 270 aa), VAPA_RS31320 (WP_021004257.1, 273 aa), VAPA_RS31345 (WP_021004263.1, 322 aa), VAPA_RS31525 (WP_230559060.1, 347 aa), VAPA_RS31885 (WP_021004377.1, 315 aa), VAPA_RS32145 (WP_080667044.1, 334 aa), VAPA_RS32175 (WP_021004439.1, 273 aa), VAPA_RS32310 (WP_021004466.1, 292 aa), VAPA_RS33080 (WP_021004617.1, 278 aa), VAPA_RS33190 (WP_021004639.1, 250 aa)
- MenE/FadK, O-succinylbenzoic acid-CoA ligase (COG0318; EC 6.2.1.26): VAPA_RS00380 (WP_021004782.1, 605 aa), VAPA_RS02345 (WP_021005164.1, 559 aa), VAPA_RS03560 (WP_021005405.1, 97 aa), VAPA_RS04440 (WP_021005567.1, 648 aa), VAPA_RS06860 (WP_021006040.1, 503 aa), VAPA_RS07845 (WP_021006229.1, 541 aa), VAPA_RS07910 (WP_021006242.1, 534 aa), VAPA_RS09975 (WP_021006638.1, 551 aa), VAPA_RS10900 (WP_021006828.1, 550 aa), VAPA_RS12890 (WP_021007212.1, 547 aa), VAPA_RS14840 (WP_021007590.1, 511 aa), VAPA_RS18665 (WP_021008321.1, 563 aa), VAPA_RS19110 (WP_021008409.1, 1771 aa), VAPA_RS19475 (WP_021008476.1, 506 aa), VAPA_RS22565 (WP_021009084.1, 617 aa), VAPA_RS23930 (WP_021012592.1, 556 aa), VAPA_RS24170 (WP_021012640.1, 564 aa), VAPA_RS24340 (WP_021012664.1, 537 aa), VAPA_RS24490 (WP_021012694.1, 504 aa), VAPA_RS24880 (WP_021012769.1, 510 aa), VAPA_RS27600 (WP_021003502.1, 563 aa), VAPA_RS27650 (WP_021003512.1, 500 aa), VAPA_RS28195 (WP_021003621.1, 529 aa), VAPA_RS28915 (WP_021003759.1, 521 aa), VAPA_RS30075 (WP_021003998.1, 1013 aa), VAPA_RS30405 (WP_041946693.1, 513 aa)
- FadM, 1,4-dihydroxy-2-naphthoyl-CoA hydrolase (COG0824; EC 3.1.2.28): VAPA_RS07930 (WP_021006245.1, 152 aa), VAPA_RS09150 (WP_021006488.1, 147 aa), VAPA_RS13250 (WP_021007284.1, 292 aa), VAPA_RS15685 (WP_021007740.1, 152 aa), VAPA_RS16730 (WP_021007951.1, 140 aa), VAPA_RS19945 (WP_021008569.1, 139 aa)
- Add, 6-amino-6-deoxyfutalosine deaminase (COG1816; EC 3.5.4.40): VAPA_RS08735 (WP_021006406.1, 363 aa), VAPA_RS19785 (WP_196232516.1, 353 aa)
- MtnN, Futalosine hydrolase (COG0775; EC 3.2.2.26): VAPA_RS02380 (WP_021005170.1, 261 aa), VAPA_RS14205 (WP_021007472.1, 315 aa), VAPA_RS25270 (WP_021012837.1, 505 aa)
Not found in this genome: MenF (COG1169), MenD (COG1165), MenC (COG1441), MenB (COG0447), MenA (COG1575), MqnA (COG1427), MqnD (COG2107)
